A KEGG organism pathway
Organism: Pseudomonas paraeruginosa PA7 (Prokaryotes > Bacteria > other Gammaproteobacteria > Pseudomonas)
The steps and any description are KEGG's general ones. This genome's genes are matched to them by orthology.

Reaction sequence 1:
1. D-Fructose 6-phosphate => D-Glucosamine 6-phosphate. L-Glutamine + D-Fructose 6-phosphate <=> L-Glutamate + D-Glucosamine 6-phosphate (R00768, EC 2.6.1.16). Catalysed by glutamine---fructose-6-phosphate transaminase (isomerizing): PSPA7_1359, glmS (PSPA7_6350).
2. D-Glucosamine 6-phosphate <=> alpha-D-Glucosamine 1-phosphate. alpha-D-Glucosamine 1-phosphate <=> D-Glucosamine 6-phosphate (R02060, EC 5.4.2.10). Catalysed by phosphoglucosamine mutase: glmM (PSPA7_5469).
3. alpha-D-Glucosamine 1-phosphate => N-Acetyl-alpha-D-glucosamine 1-phosphate. Acetyl-CoA + alpha-D-Glucosamine 1-phosphate <=> CoA + N-Acetyl-alpha-D-glucosamine 1-phosphate (R05332, EC 2.3.1.157). Catalysed by bifunctional UDP-N-acetylglucosamine pyrophosphorylase / glucosamine-1-phosphate N-acetyltransferase: glmU (PSPA7_6354).
4. N-Acetyl-alpha-D-glucosamine 1-phosphate => UDP-N-acetyl-alpha-D-glucosamine. UTP + N-Acetyl-alpha-D-glucosamine 1-phosphate <=> Diphosphate + UDP-N-acetyl-alpha-D-glucosamine (R00416, EC 2.7.7.23). Catalysed by bifunctional UDP-N-acetylglucosamine pyrophosphorylase / glucosamine-1-phosphate N-acetyltransferase: glmU.
5. UDP-N-acetyl-alpha-D-glucosamine => UDP-N-acetyl-3-(1-carboxyvinyl)-D-glucosamine. Phosphoenolpyruvate + UDP-N-acetyl-alpha-D-glucosamine <=> UDP-N-acetyl-3-(1-carboxyvinyl)-D-glucosamine + Orthophosphate (R00660, EC 2.5.1.7). Catalysed by UDP-N-acetylglucosamine 1-carboxyvinyltransferase: murA (PSPA7_5022).
6. UDP-N-acetyl-3-(1-carboxyvinyl)-D-glucosamine => UDP-N-acetylmuramate. UDP-N-acetylmuramate + NAD+ <=> UDP-N-acetyl-3-(1-carboxyvinyl)-D-glucosamine + NADH + H+ (R03191, EC 1.3.1.98). Catalysed by UDP-N-acetylmuramate dehydrogenase: murB (PSPA7_2184). Alternatively: UDP-N-acetylmuramate + NADP+ <=> UDP-N-acetyl-3-(1-carboxyvinyl)-D-glucosamine + NADPH + H+ (R03192, EC 1.3.1.98). Catalysed by UDP-N-acetylmuramate dehydrogenase: murB.

Reaction sequence 2:
1. 1,6-Anhydro-N-acetyl-beta-muramate => N-Acetylmuramic acid 6-phosphate. ATP + 1,6-Anhydro-N-acetyl-beta-muramate + H2O <=> ADP + N-Acetylmuramic acid 6-phosphate (R12755, EC 2.7.1.170). Catalysed by anhydro-N-acetylmuramic acid kinase: PSPA7_0807.
2. N-Acetylmuramic acid 6-phosphate => N-Acetylmuramate. N-Acetylmuramic acid 6-phosphate + H2O <=> N-Acetylmuramate + Orthophosphate (R11785, EC 3.1.3.105). Catalysed by N-acetyl-D-muramate 6-phosphate phosphatase: gph2 (PSPA7_1957).
3. N-Acetylmuramate => N-Acetylmuramic acid alpha-1-phosphate. N-Acetylmuramate + ATP <=> N-Acetylmuramic acid alpha-1-phosphate + ADP (R11024, EC 2.7.1.221). Catalysed by N-acetylmuramate 1-kinase: PSPA7_0740.
4. N-Acetylmuramic acid alpha-1-phosphate => UDP-N-acetylmuramate. N-Acetylmuramic acid alpha-1-phosphate + UTP <=> UDP-N-acetylmuramate + Diphosphate (R11025, EC 2.7.7.99). Catalysed by N-acetyl-alpha-D-muramate 1-phosphate uridylyltransferase: PSPA7_0741.

Reaction sequence 3:
1. alpha-D-Glucose => alpha-D-Glucose 6-phosphate. ATP + alpha-D-Glucose <=> ADP + alpha-D-Glucose 6-phosphate (R01786, EC 2.7.1.2). Catalysed by glucokinase: glk (PSPA7_1935).
2. alpha-D-Glucose 6-phosphate <=> D-Glucose 1-phosphate. D-Glucose 1-phosphate <=> alpha-D-Glucose 6-phosphate (R00959, EC 5.4.2.2). Catalysed by phosphomannomutase / phosphoglucomutase: algC (PSPA7_6098).
3. D-Glucose 1-phosphate <=> UDP-glucose. UTP + D-Glucose 1-phosphate <=> Diphosphate + UDP-glucose (R00289, EC 2.7.7.9). Catalysed by UTP--glucose-1-phosphate uridylyltransferase: galU (PSPA7_3265).

Reaction sequence 4:
1. D-Fructose 6-phosphate <=> D-Mannose 6-phosphate. D-Mannose 6-phosphate <=> D-Fructose 6-phosphate (R00772, EC 5.3.1.8). Catalysed by mannose-1-phosphate guanylyltransferase / mannose-6-phosphate isomerase: PSPA7_1594, PSPA7_3009, PSPA7_6242.
2. D-Mannose 6-phosphate <=> D-Mannose 1-phosphate (R01818, EC 5.4.2.8). Catalysed by phosphomannomutase / phosphoglucomutase: algC.
3. D-Mannose 1-phosphate <=> GDP-mannose. GTP + D-Mannose 1-phosphate <=> Diphosphate + GDP-mannose (R00885, EC 2.7.7.13). Catalysed by mannose-1-phosphate guanylyltransferase / mannose-6-phosphate isomerase: PSPA7_1594, PSPA7_3009, PSPA7_6242.

Further reactions:
* UDP-glucose => UDP-glucuronate. UDP-glucose + H2O + 2 NAD+ <=> UDP-glucuronate + 2 NADH + 2 H+ (R00286, EC 1.1.1.22). Catalysed by UDPglucose 6-dehydrogenase: PSPA7_1586, PSPA7_3266.
* UDP-glucose <=> UDP-alpha-D-galactose (R00291, EC 5.1.3.2). Catalysed by UDP-glucose 4-epimerase: PSPA7_1033.
* Chitin => N-Acetyl-D-glucosamine. Chitin + H2O <=> N-Acetyl-D-glucosamine + Chitin (R01206, EC 3.2.1.14). Catalysed by chitinase: chiC (PSPA7_2949).
* N-Acetyl-D-glucosamine 6-phosphate => D-Glucosamine 6-phosphate. N-Acetyl-D-glucosamine 6-phosphate + H2O <=> D-Glucosamine 6-phosphate + Acetate (R02059, EC 3.5.1.25). Catalysed by N-acetylglucosamine-6-phosphate deacetylase: nagA (PSPA7_1360).
* N-Acetyl-D-glucosamine => N-Acetyl-D-glucosamine 6-phosphate. Protein N(pi)-phospho-L-histidine + N-Acetyl-D-glucosamine <=> Protein histidine + N-Acetyl-D-glucosamine 6-phosphate (R05199, EC 2.7.1.193). Catalysed by N-acetylglucosamine PTS system EIICBA or EIICB component: PSPA7_1357.
* N-Acetyl-D-glucosamine => N-Acetyl-alpha-D-glucosamine 1-phosphate. N-Acetyl-D-glucosamine + ATP <=> N-Acetyl-alpha-D-glucosamine 1-phosphate + ADP (R08968, EC 2.7.1.162, 2.7.1.-). Catalysed by N-acetylmuramate 1-kinase: PSPA7_0740.
* Chitin => Chitobiose. Chitin + H2O <=> Chitobiose + Chitin (R02334, EC 3.2.1.14). Catalysed by chitinase: chiC.
* Chitobiose => N-Acetyl-D-glucosamine. Chitobiose + H2O <=> 2 N-Acetyl-D-glucosamine (R00022, EC 3.2.1.52). Catalysed by beta-N-acetylhexosaminidase: PSPA7_2154.
* alpha-D-Glucose 6-phosphate <=> beta-D-Fructose 6-phosphate (R02740, EC 5.3.1.9). Catalysed by glucose-6-phosphate isomerase: pgi (PSPA7_5449).
* alpha-D-Glucose 6-phosphate <=> D-Fructose 6-phosphate (R13199, EC 5.3.1.9). Catalysed by glucose-6-phosphate isomerase: pgi.
* D-Glucose 1-phosphate => dTDP-glucose. dTTP + D-Glucose 1-phosphate <=> Diphosphate + dTDP-glucose (R02328, EC 2.7.7.24). Catalysed by glucose-1-phosphate thymidylyltransferase: rfbA (PSPA7_5902).
* GDP-mannose => GDP-D-mannuronate. GDP-mannose + H2O + 2 NAD+ <=> GDP-D-mannuronate + 2 NADH + 2 H+ (R00880, EC 1.1.1.132). Catalysed by GDP-mannose 6-dehydrogenase: algD (PSPA7_1605).
* D-Fructose => D-Fructose 6-phosphate. ATP + D-Fructose <=> ADP + D-Fructose 6-phosphate (R00760, EC 2.7.1.4). Catalysed by fructokinase: mtlZ (PSPA7_2919).

Name of this pathway: Amino sugar and nucleotide sugar metabolism - Pseudomonas paraeruginosa PA7
KEGG pathway pap00520
Class: Metabolism > Glycan biosynthesis and metabolism

Modules complete in this genome:
* UDP-Glc biosynthesis, Glc => UDP-Glc (M00549)
* UDP-GlcNAc biosynthesis, prokaryotes, Fru-6P => UDP-GlcNAc (M00909)
* UDP-MurNAc biosynthesis, Fru-6P => UDP-MurNAc (M00995)
* UDP-MurNAc biosynthesis, anhMurNAc => UDP-MurNAc (M00996)
* GDP-Man biosynthesis, Fru-6P => GDP-Man (M01000)
